A KEGG organism pathway
Organism: Corynebacterium mustelae (Prokaryotes > Bacteria > Actinomycetota > Corynebacterium)
Projected from a reference pathway through KEGG orthologs, so not all of it need apply to this organism.

Reactions:
Benzoyl phosphate => Benzoate. Benzoyl phosphate + H2O <=> Benzoate + Orthophosphate (R01421, EC 3.6.1.7). Catalysed by acylphosphatase: CMUST_10190.
Crotonoyl-CoA => (S)-3-Hydroxybutanoyl-CoA. (S)-3-Hydroxybutanoyl-CoA <=> Crotonoyl-CoA + H2O (R03026, EC 4.2.1.17). Catalysed by enoyl-CoA hydratase: fadB1 (CMUST_05250).
Benzamide => Benzoate. Benzamide + H2O <=> Benzoate + Ammonia (R05590, EC 3.5.1.4). Catalysed by amidase: CMUST_07370.

Name of this pathway: Aminobenzoate degradation - Corynebacterium mustelae
KEGG pathway cmv00627
Class: Metabolism > Xenobiotics biodegradation and metabolism
